Glycerol degradation via glycerol kinase pathway in Maritimibacter fusiformis

Class: Polyol metabolism. Proteins placed by automatic annotation (unreviewed entries).

Sub-pathway: sn-glycerol 3-phosphate from glycerol
Step 1 of 1: glycerol kinase (EC 2.7.1.30). Genes: glpK (FVF75_12765, A0A5D0RFX6)
  glycerol + ATP = sn-glycerol 3-phosphate + ADP + H(+) [RHEA:21644]
